One subsystem of EMBL GEMs Bacillus akibai JCM 9157, a genome-scale metabolic model of Bacillus akibai JCM 9157: 43 reactions and 16 genes.
The model file names no subsystems; reactions are grouped by the subsystem or pathway that their identifiers have in BiGG, VMH, KEGG or MetaCyc, so a group may be only a fragment of its pathway.

- Butanoyl-CoA + Flavin adenine dinucleotide oxidized ⇌ Crotonoyl-CoA + Flavin adenine dinucleotide reduced in the cytosol. Acyl-CoA dehydrogenase (butanoyl-CoA) (EC 1.3.99.3), encoded by WP_035661421.1.
- (S)-3-Hydroxybutanoyl-CoA ⇌ Crotonoyl-CoA + H2O in the cytosol. 3-hydroxyacyl-CoA dehydratase (3-hydroxybutanoyl-CoA) (EC 4.2.1.55), encoded by WP_035661451.1 or WP_035661809.1.
- Flavin adenine dinucleotide oxidized + Hexanoyl-CoA (n-C6:0CoA) ⇌ Flavin adenine dinucleotide reduced + Trans-Hex-2-enoyl-CoA in the cytosol. Acyl-CoA dehydrogenase (hexanoyl-CoA) (EC 1.3.99.3), encoded by WP_035661421.1.
- (S)-3-Hydroxyhexanoyl-CoA ⇌ H2O + Trans-Hex-2-enoyl-CoA in the cytosol. 3-hydroxyacyl-CoA dehydratase (3-hydroxyhexanoyl-CoA) (EC 4.2.1.74), encoded by WP_035661451.1 or WP_035661809.1 or WP_035664012.1 or WP_035665150.1.
- Flavin adenine dinucleotide oxidized + Octanoyl-CoA (n-C8:0CoA) ⇌ Flavin adenine dinucleotide reduced + Trans-Oct-2-enoyl-CoA in the cytosol. Acyl-CoA dehydrogenase (octanoyl-CoA) (EC 1.3.99.3), encoded by WP_035661421.1.
- (S)-3-Hydroxyoctanoyl-CoA ⇌ H2O + Trans-Oct-2-enoyl-CoA in the cytosol. 3-hydroxyacyl-CoA dehydratase (3-hydroxyoctanoyl-CoA) (EC 4.2.1.74), encoded by WP_035661451.1 or WP_035661809.1 or WP_035664012.1 or WP_035665150.1.
- Decanoyl-CoA (n-C10:0CoA) + Flavin adenine dinucleotide oxidized ⇌ Trans-Dec-2-enoyl-CoA + Flavin adenine dinucleotide reduced in the cytosol. Acyl-CoA dehydrogenase (decanoyl-CoA) (EC 1.3.99.3), encoded by WP_035661421.1.
- (S)-3-Hydroxydecanoyl-CoA ⇌ Trans-Dec-2-enoyl-CoA + H2O in the cytosol. 3-hydroxyacyl-CoA dehydratase (3-hydroxydecanoyl-CoA) (EC 4.2.1.74), encoded by WP_035661451.1 or WP_035661809.1 or WP_035664012.1 or WP_035665150.1.
- Dodecanoyl-CoA (n-C12:0CoA) + Flavin adenine dinucleotide oxidized → Trans-Dodec-2-enoyl-CoA + Flavin adenine dinucleotide reduced in the cytosol. Acyl-CoA dehydrogenase (dodecanoyl-CoA) (EC 1.3.99.3), encoded by WP_035661421.1.
- (S)-3-Hydroxydodecanoyl-CoA ⇌ Trans-Dodec-2-enoyl-CoA + H2O in the cytosol. 3-hydroxyacyl-CoA dehydratase (3-hydroxydodecanoyl-CoA) (EC 4.2.1.74), encoded by WP_035661451.1 or WP_035661809.1.
- Flavin adenine dinucleotide oxidized + Tetradecanoyl-CoA (n-C14:0CoA) ⇌ Flavin adenine dinucleotide reduced + Trans-Tetradec-2-enoyl-CoA in the cytosol. Acyl-CoA dehydrogenase (tetradecanoyl-CoA) (EC 1.3.99.3), encoded by WP_035661421.1.
- Tetradecenoyl-CoA (n-C14:1CoA) ⇌ Trans-Tetradec-2-enoyl-CoA in the cytosol. 3-cis-2-trans-enoyl-CoA isomerase (EC 5.3.3.8), encoded by WP_035661451.1 or WP_035661809.1 or WP_081734262.1.
- (S)-3-Hydroxytetradecanoyl-CoA ⇌ H2O + Trans-Tetradec-2-enoyl-CoA in the cytosol. 3-hydroxyacyl-CoA dehydratase (3-hydroxytetradecanoyl-CoA) (EC 4.2.1.74), encoded by WP_035661451.1 or WP_035661809.1 or WP_035664012.1 or WP_035665150.1.
- Flavin adenine dinucleotide oxidized + Stearoyl-CoA (n-C18:0CoA) ⇌ Flavin adenine dinucleotide reduced + Trans-Octadec-2-enoyl-CoA in the cytosol. Acyl-CoA dehydrogenase (octadecanoyl-CoA), encoded by WP_035661421.1.
- Octadecenoyl-CoA (n-C18:1CoA) ⇌ Trans-Octadec-2-enoyl-CoA in the cytosol. 3-cis-2-trans-enoyl-CoA isomerase (EC 5.3.3.8), encoded by WP_035661451.1 or WP_035661809.1 or WP_081734262.1.
- (S)-3-Hydroxyoctadecanoyl-CoA ⇌ H2O + Trans-Octadec-2-enoyl-CoA in the cytosol. 3-hydroxyacyl-CoA dehydratase (3-hydroxyoctadecanoyl-CoA) (EC 4.2.1.134), encoded by WP_035661451.1 or WP_035661809.1.
- Hexadecenoyl-CoA (n-C16:1CoA) ⇌ Trans-Hexadec-2-enoyl-CoA in the cytosol. 3-cis-2-trans-enoyl-CoA isomerase (EC 5.3.3.8), encoded by WP_035661451.1 or WP_035661809.1 or WP_081734262.1.
- Flavin adenine dinucleotide oxidized + Palmitoyl-CoA (n-C16:0CoA) ⇌ Flavin adenine dinucleotide reduced + Trans-Hexadec-2-enoyl-CoA in the cytosol. Acyl-CoA dehydrogenase (hexadecanoyl-CoA) (EC 1.3.99.3), encoded by WP_035661421.1.
- (S)-3-Hydroxyhexadecanoyl-CoA ⇌ H2O + Trans-Hexadec-2-enoyl-CoA in the cytosol. 3-hydroxyacyl-CoA dehydratase (3-hydroxyhexadecanoyl-CoA) (EC 4.2.1.74), encoded by WP_035661451.1 or WP_035661809.1 or WP_035664012.1 or WP_035665150.1.
- 2 Acetyl-CoA ⇌ Acetoacetyl-CoA + Coenzyme A in the cytosol. Acetyl-CoA C-acetyltransferase (EC 2.3.1.9), encoded by WP_035661938.1 or WP_035667303.1.
- Acetoacetyl-CoA + H+ + Nicotinamide adenine dinucleotide - reduced ⇌ (S)-3-Hydroxybutanoyl-CoA + Nicotinamide adenine dinucleotide in the cytosol. 3-hydroxyacyl-CoA dehydrogenase (acetoacetyl-CoA) (EC 1.1.1.35), encoded by WP_035661449.1.
- (S)-3-Hydroxybutanoyl-CoA + Nicotinamide adenine dinucleotide → Acetoacetyl-CoA + H+ + Nicotinamide adenine dinucleotide - reduced in the cytosol. 3-hydroxyacyl-CoA dehydrogenase (acetoacetyl-CoA) (EC 1.1.1.35), encoded by WP_081734262.1.
- Acetyl-CoA + Butanoyl-CoA ⇌ 3-Oxohexanoyl-CoA + Coenzyme A in the cytosol. Acetyl-CoA C-acyltransferase (butanoyl-CoA) (r) (EC 2.3.1.9), encoded by WP_035661088.1 or WP_035667303.1.
- 3-Oxohexanoyl-CoA + H+ + Nicotinamide adenine dinucleotide - reduced ⇌ (S)-3-Hydroxyhexanoyl-CoA + Nicotinamide adenine dinucleotide in the cytosol. 3-hydroxyacyl-CoA dehydrogenase (3-oxohexanoyl-CoA) (EC 1.1.1.35), encoded by WP_035661086.1 or WP_035661449.1.
- (S)-3-Hydroxyhexanoyl-CoA + Nicotinamide adenine dinucleotide → 3-Oxohexanoyl-CoA + H+ + Nicotinamide adenine dinucleotide - reduced in the cytosol. 3-hydroxyacyl-CoA dehydrogenase (3-oxohexanoyl-CoA) (EC 1.1.1.35), encoded by WP_081734262.1.
- Acetyl-CoA + Hexanoyl-CoA (n-C6:0CoA) ⇌ 3-Oxooctanoyl-CoA + Coenzyme A in the cytosol. Acetyl-CoA C-acyltransferase (hexanoyl-CoA) (r) (EC 2.3.1.9), encoded by WP_035661088.1.
- 3-Oxooctanoyl-CoA + H+ + Nicotinamide adenine dinucleotide - reduced ⇌ (S)-3-Hydroxyoctanoyl-CoA + Nicotinamide adenine dinucleotide in the cytosol. 3-hydroxyacyl-CoA dehydrogenase (3-oxooctanoyl-CoA) (EC 1.1.1.35), encoded by WP_035661086.1 or WP_035661449.1.
- (S)-3-Hydroxyoctanoyl-CoA + Nicotinamide adenine dinucleotide → 3-Oxooctanoyl-CoA + H+ + Nicotinamide adenine dinucleotide - reduced in the cytosol. 3-hydroxyacyl-CoA dehydrogenase (3-oxooctanoyl-CoA) (EC 1.1.1.35), encoded by WP_081734262.1.
- Acetyl-CoA + Octanoyl-CoA (n-C8:0CoA) ⇌ 3-Oxodecanoyl-CoA + Coenzyme A in the cytosol. Acetyl-CoA C-acyltransferase (octanoyl-CoA) (r) (EC 2.3.1.9), encoded by WP_035661088.1.
- 3-Oxodecanoyl-CoA + H+ + Nicotinamide adenine dinucleotide - reduced ⇌ (S)-3-Hydroxydecanoyl-CoA + Nicotinamide adenine dinucleotide in the cytosol. 3-hydroxyacyl-CoA dehydrogenase (3-oxodecanoyl-CoA) (EC 1.1.1.35), encoded by WP_035661086.1 or WP_035661449.1.
- (S)-3-Hydroxydecanoyl-CoA + Nicotinamide adenine dinucleotide → 3-Oxodecanoyl-CoA + H+ + Nicotinamide adenine dinucleotide - reduced in the cytosol. 3-hydroxyacyl-CoA dehydrogenase (3-oxodecanoyl-CoA) (EC 1.1.1.35), encoded by WP_081734262.1.
- Acetyl-CoA + Dodecanoyl-CoA (n-C12:0CoA) ⇌ 3-Oxotetradecanoyl-CoA + Coenzyme A in the cytosol. Acetyl-CoA C-acyltransferase (dodecanoyl-CoA) (r) (EC 2.3.1.9), no gene assigned.
- 3-Oxotetradecanoyl-CoA + H+ + Nicotinamide adenine dinucleotide - reduced ⇌ (S)-3-Hydroxytetradecanoyl-CoA + Nicotinamide adenine dinucleotide in the cytosol. 3-hydroxyacyl-CoA dehydrogenase (3-oxotetradecanoyl-CoA) (EC 1.1.1.35), encoded by WP_035661086.1 or WP_035661449.1.
- (S)-3-Hydroxytetradecanoyl-CoA + Nicotinamide adenine dinucleotide → 3-Oxotetradecanoyl-CoA + H+ + Nicotinamide adenine dinucleotide - reduced in the cytosol. 3-hydroxyacyl-CoA dehydrogenase (3-oxotetradecanoyl-CoA) (EC 1.1.1.35), encoded by WP_081734262.1.
- Acetyl-CoA + Tetradecanoyl-CoA (n-C14:0CoA) ⇌ 3-Oxohexadecanoyl-CoA + Coenzyme A in the cytosol. Acetyl-CoA C-acyltransferase (tetradecanoyl-CoA) (r) (EC 2.3.1.9), encoded by WP_035661088.1.
- 3-Oxohexadecanoyl-CoA + H+ + Nicotinamide adenine dinucleotide - reduced ⇌ (S)-3-Hydroxyhexadecanoyl-CoA + Nicotinamide adenine dinucleotide in the cytosol. 3-hydroxyacyl-CoA dehydrogenase (3-oxohexadecanoyl-CoA) (EC 1.1.1.35), encoded by WP_035661086.1 or WP_035661449.1.
- (S)-3-Hydroxyhexadecanoyl-CoA + Nicotinamide adenine dinucleotide → 3-Oxohexadecanoyl-CoA + H+ + Nicotinamide adenine dinucleotide - reduced in the cytosol. 3-hydroxyacyl-CoA dehydrogenase (3-oxohexadecanoyl-CoA) (EC 1.1.1.35), encoded by WP_081734262.1.
- 3-Oxooctadecanoyl-CoA + Coenzyme A ⇌ Acetyl-CoA + Palmitoyl-CoA (n-C16:0CoA) in the cytosol. Acetyl-CoA acyltransferase (hexadecanoyl-CoA), (r), no gene assigned.
- Acetyl-CoA + ATP + Bicarbonate → ADP + H+ + Malonyl-CoA + Phosphate in the cytosol. Acetyl-CoA carboxylase (EC 6.4.1.2), encoded by WP_035662890.1 and WP_035662891.1 and WP_035663527.1 and WP_035666249.1 and WP_035666250.1.
- 3-Oxododecanoyl-CoA + H+ + Nicotinamide adenine dinucleotide - reduced ⇌ (S)-3-Hydroxydodecanoyl-CoA + Nicotinamide adenine dinucleotide in the cytosol. 3-hydroxyacyl-CoA dehydrogenase (3-oxododecanoyl-CoA) (EC 1.1.1.35), encoded by WP_035661086.1 or WP_035661449.1.
- (S)-3-Hydroxydodecanoyl-CoA + Nicotinamide adenine dinucleotide → 3-Oxododecanoyl-CoA + H+ + Nicotinamide adenine dinucleotide - reduced in the cytosol. 3-hydroxyacyl-CoA dehydrogenase (3-oxododecanoyl-CoA) (EC 1.1.1.35), encoded by WP_081734262.1.
- 3-Oxooctadecanoyl-CoA + H+ + Nicotinamide adenine dinucleotide - reduced ⇌ (S)-3-Hydroxyoctadecanoyl-CoA + Nicotinamide adenine dinucleotide in the cytosol. 3-hydroxyacyl-CoA dehydrogenase (3-oxooctadecanoyl-CoA), peroxisomal (EC 1.1.1.35), encoded by WP_035661449.1.
- (S)-3-Hydroxyoctadecanoyl-CoA + Nicotinamide adenine dinucleotide → 3-Oxooctadecanoyl-CoA + H+ + Nicotinamide adenine dinucleotide - reduced in the cytosol. 3-hydroxyacyl-CoA dehydrogenase (3-oxooctadecanoyl-CoA) (EC 1.1.1.35), encoded by WP_081734262.1.

Subsystem: Membrane Lipid Metabolism